CTP biosynthesis via salvage pathway in Haplochromis burtoni

Class: Pyrimidine metabolism. Proteins placed by automatic annotation (unreviewed entries).

Sub-pathway: CTP from cytidine
Step 1 of 3: uridine/cytidine kinase (EC 2.7.1.48). Genes: ENSHBUG00000000907.1 (A0A3Q2UZD3), ENSHBUG00000011175.1 (A0A3Q2WP14), ENSHBUG00000014681.1 (A0A3Q2WVI8), ENSHBUG00000021310.1 (A0A3Q2X5D1), ENSHBUG00000011027.1 (A0A3Q3BYW5)
  uridine + ATP = UMP + ADP + H(+) [RHEA:16825]
  cytidine + ATP = CMP + ADP + H(+) [RHEA:24674]
Step 1 of 3: uridine/cytidine kinase (EC 2.7.1.48). Genes: ENSHBUG00000008388.1 (A0A3Q2V746), ENSHBUG00000000907.1 (A0A3Q2WEB5), ENSHBUG00000021310.1 (A0A3Q2X365)
  cytidine + ATP = CMP + ADP + H(+) [RHEA:24674]
  uridine + ATP = UMP + ADP + H(+) [RHEA:16825]
